Cytoskeleton organisation > microtubular network > alpha-beta-Tubulin heterodimer > component beta-Tubulin
Eucalyptus grandis, MapMan bin assignment (PLAZA 5.0)

Identifier: 20.1.1.2
Parent bin: Cytoskeleton organisation > microtubular network > alpha-beta-Tubulin heterodimer

Genes assigned to this bin (6):
TUB2, LOC104424418, LOC104443121, TUB4, LOC104425389, TUB3
